# Histidine metabolism - Python bivittatus (Burmese python)
KEGG pathway pbi00340
Organism: Python bivittatus (Burmese python) (Eukaryotes > Animals > Reptiles > Squamata)
Genes are placed on KEGG's reference pathway by orthology. The organism may not use every step.
Class: Metabolism > Amino acid metabolism

[Histidine degradation, histidine => N-formiminoglutamate => glutamate (module M00045, complete in this genome)]
1) L-Histidine => Urocanate. L-Histidine <=> Urocanate + Ammonia (R01168, EC 4.3.1.3). Catalysed by histidine ammonia-lyase: HAL (103060818).
2) Urocanate => 4-Imidazolone-5-propanoate. 4-Imidazolone-5-propanoate <=> Urocanate + H2O (R02914, EC 4.2.1.49). Catalysed by urocanate hydratase: UROC1 (103057992).
3) 4-Imidazolone-5-propanoate => N-Formimino-L-glutamate. 4-Imidazolone-5-propanoate + H2O <=> N-Formimino-L-glutamate (R02288, EC 3.5.2.7). Catalysed by imidazolonepropionase: AMDHD1 (103060571).
4) N-Formimino-L-glutamate => N-Formyl-L-glutamate. Reaction R02286. No gene is listed for this step.
5) N-Formyl-L-glutamate => L-Glutamate. Reaction R00525. No gene is listed for this step.
- Alternative to steps 4-5: N-Formimino-L-glutamate <=> L-Glutamate. 5-Formiminotetrahydrofolate + L-Glutamate <=> Tetrahydrofolate + N-Formimino-L-glutamate (R02287, EC 2.1.2.5). Catalysed by glutamate formiminotransferase / formiminotetrahydrofolate cyclodeaminase: FTCD (103060660).

[Further reactions]
- N(pi)-Methyl-L-histidine => beta-Alanyl-N(pi)-methyl-L-histidine. ATP + N(pi)-Methyl-L-histidine + beta-Alanine <=> ADP + Orthophosphate + beta-Alanyl-N(pi)-methyl-L-histidine (R03286, EC 6.3.2.11). Catalysed by carnosine synthase: CARNS1 (103057026).
- Imidazole-4-acetaldehyde => Imidazole-4-acetate. Imidazole-4-acetaldehyde + NAD+ + H2O <=> Imidazole-4-acetate + NADH + H+ (R04065, EC 1.2.1.3). Catalysed by aldehyde dehydrogenase (NAD+): ALDH16A1 (103055918), ALDH2 (103051894), ALDH3A2 (103061734); aldehyde dehydrogenase family 9 member A1: ALDH9A1 (103056986); aldehyde dehydrogenase family 7 member A1: ALDH7A1 (103049565).
- N-Formyl-L-aspartate => L-Aspartate. N-Formyl-L-aspartate + H2O <=> Formate + L-Aspartate (R00526, EC 3.5.1.15). Catalysed by aspartoacylase: ASPA (103064073).
- L-Histidine => Carnosine. ATP + L-Histidine + beta-Alanine <=> ADP + Orthophosphate + Carnosine (R01164, EC 6.3.2.11). Catalysed by carnosine synthase: CARNS1.
- Carnosine => L-Histidine. Carnosine + H2O <=> beta-Alanine + L-Histidine (R01166, EC 3.4.13.18). Catalysed by cytosolic nonspecific dipeptidase: CNDP2 (103052866).
- L-Histidine => Histamine. L-Histidine <=> Histamine + CO2 (R01167, EC 4.1.1.22). Catalysed by histidine decarboxylase: HDC (103064200).
- Histamine => Imidazole-4-acetaldehyde. Histamine + Oxygen + H2O <=> Imidazole-4-acetaldehyde + Ammonia + Hydrogen peroxide (R02150, EC 1.4.3.22). Catalysed by diamine oxidase: AOC1 (103060423).
- Histamine => N-Methylhistamine. S-Adenosyl-L-methionine + Histamine <=> S-Adenosyl-L-homocysteine + N-Methylhistamine (R02155, EC 2.1.1.8). Catalysed by histamine N-methyltransferase: HNMT (103058167).
- N-Methylhistamine => Methylimidazole acetaldehyde. N-Methylhistamine + H2O + Oxygen <=> Methylimidazole acetaldehyde + Ammonia + Hydrogen peroxide (R04674, EC 1.4.3.22, 1.4.3.4). Catalysed by monoamine oxidase: 103061946, 103050194; diamine oxidase: AOC1.
- Methylimidazole acetaldehyde => Methylimidazoleacetic acid. Methylimidazole acetaldehyde + NAD+ + H2O <=> Methylimidazoleacetic acid + NADH + H+ (R04996, EC 1.2.1.5). Catalysed by aldehyde dehydrogenase (NAD(P)+): ALDH3B1 (103058133), 103059634, 103063313, 103048818.
- Carnosine => beta-Alanyl-N(pi)-methyl-L-histidine. S-Adenosyl-L-methionine + Carnosine <=> S-Adenosyl-L-homocysteine + beta-Alanyl-N(pi)-methyl-L-histidine (R02144, EC 2.1.1.22). Catalysed by carnosine N-methyltransferase: CARNMT1 (103050393).

[Compounds on the reference map, across all species]
L-Glutamate; 2-Oxoglutarate; L-Aspartate; 5-Phospho-alpha-D-ribose 1-diphosphate; L-Histidine; Carnosine; Histamine; N-Formimino-L-glutamate; Urocanate; L-Histidinol; N-Formyl-L-aspartate; N-Formyl-L-glutamate; L-Histidinol phosphate; N(pi)-Methyl-L-histidine; beta-Alanyl-N(pi)-methyl-L-histidine; 3-(Imidazol-4-yl)-2-oxopropyl phosphate; L-Histidinal; 1-(5-Phospho-D-ribosyl)-ATP; Phosphoribosyl-AMP; Imidazole-4-acetate; Imidazol-5-yl-pyruvate; N-Formimino-L-aspartate; 4-Imidazolone-5-propanoate; 1-(5-Phosphoribosyl)imidazole-4-acetate; D-erythro-1-(Imidazol-4-yl)glycerol 3-phosphate; 1-(5'-Phosphoribosyl)-5-amino-4-imidazolecarboxamide; 5-(5-Phospho-D-ribosylaminoformimino)-1-(5-phosphoribosyl)-imidazole-4-carboxamide; N-(5'-Phospho-D-1'-ribulosylformimino)-5-amino-1-(5''-phospho-D-ribosyl)-4-imidazolecarboxamide; N-Methylhistamine; Imidazole-4-acetaldehyde; (1-Ribosylimidazole)-4-acetate; 4-Imidazolone-5-acetate; 4-(beta-Acetylaminoethyl)imidazole; Hydantoin-5-propionate; Imidazole lactate; Ergothioneine; Thiourocanic acid; 4-Oxoglutaramate; Hercynine; Methylimidazole acetaldehyde; Methylimidazoleacetic acid; N-Carbamyl-L-glutamate; Isoglutamine; Formylisoglutamine; Dihydrourocanate; S-(Hercyn-2-yl)-L-cysteine S-oxide; gamma-L-Glutamyl-S-(hercyn-2-yl)-L-cysteine S-oxide

[Modules complete in this genome]
- Histidine degradation, histidine => N-formiminoglutamate => glutamate (M00045)

[Related pathways]
- Pentose phosphate pathway; Purine metabolism; Alanine, aspartate and glutamate metabolism
